A KEGG organism pathway
Organism: Dyella thailandensis (Prokaryotes > Bacteria > other Gammaproteobacteria > Dyella)
Derived from the reference map by orthology, which does not show that the pathway is active here.
Only part of this genome's gene assignments is listed here.

Reactions
* D-Glucose 1-phosphate <=> alpha-D-Glucose 6-phosphate (R00959, EC 5.4.2.2). Catalysed by phosphoglucomutase: pgm (ACQVBX_01350).

Name of this pathway: Galactose metabolism - Dyella thailandensis
KEGG pathway dtd00052
Class: Metabolism > Carbohydrate metabolism
